Purine biosynthesis in Parascardovia denticolens DSM 10105 JCM 12538

Genome GCF_001042675.1 (Actinomycetota); 15 of 20 orthologous groups present.

- PurF, Glutamine phosphoribosylpyrophosphate amidotransferase (COG0034; EC 2.4.2.14): PSDT_RS03110 (WP_006289419.1, 512 aa)
- PurD, Phosphoribosylamine-glycine ligase (COG0151; EC 6.3.4.13): PSDT_RS03100 (WP_006289421.1, 438 aa)
- PurT, Formate-dependent phosphoribosylglycinamide formyltransferase (COG0027; EC 2.1.2.-): PSDT_RS03125 (WP_006289416.1, 453 aa)
- PurL1, Phosphoribosylformylglycinamidine (FGAM) synthase, synthetase domain (COG0046; EC 6.3.5.3): PSDT_RS03115 (WP_006289418.1, 1270 aa)
- PurL2, Phosphoribosylformylglycinamidine (FGAM) synthase, glutamine amidotransferase domain (COG0047; EC 6.3.5.3): PSDT_RS03115 (WP_006289418.1, 1270 aa)
- PurM, Phosphoribosylaminoimidazole (AIR) synthetase (COG0150; EC 6.3.3.1): PSDT_RS03105 (WP_006289420.1, 348 aa)
- PurK, Phosphoribosylaminoimidazole carboxylase (NCAIR synthetase) (COG0026; EC 6.3.4.18): PSDT_RS03070 (WP_006289429.1, 395 aa)
- PurE, Phosphoribosylcarboxyaminoimidazole (NCAIR) mutase (COG0041; EC 5.4.99.18): PSDT_RS03065 (WP_006289431.1, 169 aa)
- PurC, Phosphoribosylaminoimidazole-succinocarboxamide (SAICAR) synthase (COG0152; EC 6.3.2.6): PSDT_RS03120 (WP_006289417.1, 251 aa)
- PurB, Adenylosuccinate lyase (COG0015; EC 4.3.2.2): PSDT_RS02290 (WP_006289818.1, 493 aa)
- PurH, Phosphoribosylaminoimidazolecarboxamide formyltransferase (AICAR transformylase) (COG0138; EC 2.1.2.3): PSDT_RS04080 (WP_006289214.1, 533 aa)
- PurA, Adenylosuccinate synthase (COG0104; EC 6.3.4.4): PSDT_RS00435 (WP_006290801.1, 433 aa)
- GuaB, IMP dehydrogenase/GMP reductase (COG0516; EC 1.1.1.205): PSDT_RS05460 (WP_006288939.1, 514 aa)
- GuaA1, GMP synthase, glutamine amidotransferase domain (COG0518; EC 6.3.5.2): PSDT_RS01895 (WP_006289734.1, 239 aa), PSDT_RS04670 (WP_006289092.1, 520 aa)
- GuaA2, GMP synthase, PP-ATPase domain/subunit (COG0519; EC 6.3.5.2): PSDT_RS04670 (WP_006289092.1, 520 aa)
Not found in this genome: PurN (COG0299), PurU (COG0788), PurS (COG1828), PurP (COG1759), PurO (COG3363)
